Cyanoamino acid metabolism - Corynebacterium geronticis
KEGG pathway cgk00460
Organism: Corynebacterium geronticis (Prokaryotes > Bacteria > Actinomycetota > Corynebacterium)
Derived from the reference map by orthology, which does not show that the pathway is active here.
Class: Metabolism > Metabolism of other amino acids

## Reactions
* L-Asparagine => L-Aspartate. L-Asparagine + H2O <=> L-Aspartate + Ammonia (R00485, EC 3.5.1.1). Catalysed by L-asparaginase: ansA (CGERO_07285).
* Dhurrin => (S)-4-Hydroxymandelonitrile. Dhurrin + H2O <=> (S)-4-Hydroxymandelonitrile + beta-D-Glucose (R10035, EC 3.2.1.21). Catalysed by beta-glucosidase: bglA (CGERO_08640).
* Glycine <=> L-Serine. 5,10-Methylenetetrahydrofolate + Glycine + H2O <=> Tetrahydrofolate + L-Serine (R00945, EC 2.1.2.1). Catalysed by glycine hydroxymethyltransferase: glyA1 (CGERO_03955).
* Prunasin => Mandelonitrile. Prunasin + H2O <=> Mandelonitrile + D-Glucose (R02558, EC 3.2.1.21). Catalysed by beta-glucosidase: bglA.
* Amygdalin => Prunasin. Prunasin + D-Glucose <=> Amygdalin + H2O (R02985, EC 3.2.1.21). Catalysed by beta-glucosidase: bglA.
* Lotaustralin => (2R)-2-Hydroxy-2-methylbutanenitrile. Lotaustralin + H2O <=> (2R)-2-Hydroxy-2-methylbutanenitrile + beta-D-Glucose (R10039, EC 3.2.1.21). Catalysed by beta-glucosidase: bglA.
* Linamarin => Acetone cyanohydrin. Linamarin + H2O <=> Acetone cyanohydrin + beta-D-Glucose (R10040, EC 3.2.1.21). Catalysed by beta-glucosidase: bglA.
